# amino acid metabolism > synthesis > branched chain group > common > acetolactate synthase;amino acid metabolism > synthesis

Organism: Chlamydomonas reinhardtii
Source: MapMan bin assignment (MapMan 3, JGI v5.5)

amino acid metabolism > synthesis > branched chain group > common > acetolactate synthase;amino acid metabolism > synthesis > branched chain group (1):
- CHLRE_09g386758v5 (uncharacterized protein)

Parent bin: amino acid metabolism > synthesis > branched chain group > common > acetolactate synthase;amino acid metabolism
Child terms with annotated genes: amino acid metabolism > synthesis > branched chain group > common > acetolactate synthase;amino acid metabolism > synthesis > branched chain group (1)
